Organism: Gadus morhua. Proteins placed by automatic annotation (unreviewed entries).

Other members. Genes: NAE1 (A0A8C4YV49), UBA3 (A0A8C4ZC33), uba3 (A0A8C4ZS50)

Pathway: protein neddylation (protein modification) in Gadus morhua.
